# Protein modification > targeting peptide maturation > mitochondrion > IMP inner mitochondrial membrane signal peptidase heterodimer > component IMP2

Organism: Chara braunii
Source: MapMan bin assignment (PLAZA 5.0)

Genes assigned to this bin (1):
- CBR_g10968

Identifier: 18.11.2.1.2
Parent bin: Protein modification > targeting peptide maturation > mitochondrion > IMP inner mitochondrial membrane signal peptidase heterodimer
